A KEGG organism pathway
Organism: Battus philenor (pipe-vine swallowtail) (Eukaryotes > Animals > Insects > Lepidoptera)
Derived from the reference map by orthology, which does not show that the pathway is active here.

## Interactions and regulation (reference wiring, genes placed by orthology)
  137919952 [INS]/137932321 [INS]/137933437 [INS] activates InR.
  InR activates chico.
  chico activates Pi3K92E/Pi3K21B.
  Pi3K92E/Pi3K21B activates Phosphatidylinositol-3,4,5-trisphosphate.
  Phosphatidylinositol-3,4,5-trisphosphate activates Akt.
  Akt activates rut group (rut, Ac76E, Ac3, Ac13E, 137919683 [ADCY5], 137929410 [ADCY8]).
  Akt inhibits foxo by phosphorylation.
  Akt activates mTor/TOR1/raptor by phosphorylation.
  Akt indirectly activates AMPKalpha/alc/137922204 [PRKAG].
  rut group activates 3',5'-Cyclic AMP.
  3',5'-Cyclic AMP activates Pka-C1/137928906 [PKA].
  Pka-C1/137928906 [PKA] inhibits foxo by phosphorylation.
  foxo induces expression of Sod2, Cat/137918550 [katE]/137931210 [katE] and Atg5.
  AMPKalpha/alc/137922204 [PRKAG] inhibits mTor/TOR1/raptor.
  mTor/TOR1/raptor activates S6k by phosphorylation.
  Ras85D activates Pi3K92E/Pi3K21B.
  foxo induces expression of Sod2 group (Sod2, Sod1, 137930187 [SOD1], 137930371 [SOD1], 137930458 [SOD1], 137933277 [SOD1]) and Hsc70-4 group (Hsc70-4, l(2)efl, 137923843 [HSPA1_6_8], 137924057 [HSPA1_6_8], 137925114 [HSPA1_6_8], 137925162 [HSPA1_6_8], 137925301 [HSPA1_6_8], 137925306 [HSPA1_6_8], 137925275 [CRYAB], 137925280 [CRYAB], 137925285 [CRYAB], 137925293 [CRYAB], 137925303 [CRYAB], 137925576 [CRYAB], 137926898 [CRYAB], 137926964 [CRYAB], 137927047 [CRYAB], 137927141 [CRYAB]).
  mTor/TOR1/raptor inhibits Thor.
  Thor induces expression of Sod2 group and Hsc70-4 group.
  InR activates Pi3K92E.
  chico activates Pi3K92E.
  Pi3K92E activates Phosphatidylinositol-3,4,5-trisphosphate.
  S6k inhibits fkh.
  fkh induces expression of Sod2 and Cat/137918550 [katE]/137931210 [katE].
  Ras85D activates 137927056 [adenylate cyclase].
  137927056 [adenylate cyclase] activates 3',5'-Cyclic AMP.

## Genes
  137919952: bombyxin A-7-like [K04526]
  137932321: bombyxin A-6-like [K04526]
  137933437: bombyxin A-3 homolog [K04526]
  InR (137927018): insulin receptor-like isoform X1 [K04527; EC 2.7.10.1]
  chico (137918784): (RefSeq) insulin receptor substrate 2 isoform X1 [K16172]
  Ras85D (137923152): (RefSeq) ras-like protein 1 [K07827]
  Pi3K92E (137930672): (RefSeq) phosphatidylinositol 4,5-bisphosphate 3-kinase catalytic subunit delta isoform [K00922; EC 2.7.1.153]
  Pi3K21B (137932661): (RefSeq) phosphatidylinositol 3-kinase regulatory subunit gamma [K02649]
  Akt (137930969): (RefSeq) RAC serine/threonine-protein kinase [K04456; EC 2.7.11.1]
  rut (137930646): (RefSeq) adenylate cyclase type 1 isoform X1 [K08041; EC 4.6.1.1]
  Ac76E (137919172): (RefSeq) adenylate cyclase type 2 [K08042; EC 4.6.1.1]
  Ac3 (137922289): (RefSeq) adenylate cyclase type 3 [K08043; EC 4.6.1.1]
  137919683: adenylate cyclase type 6 [K08045; EC 4.6.1.1]
  137929410: adenylyl cyclase 78C-like [K08048; EC 4.6.1.1]
  Ac13E (137928749): (RefSeq) adenylate cyclase type 9 [K08049; EC 4.6.1.1]
  Pka-C1 (137918432): (RefSeq) cAMP-dependent protein kinase catalytic subunit 1 [K04345; EC 2.7.11.11]
  137928906: cAMP-dependent protein kinase catalytic subunit alpha-like [K04345; EC 2.7.11.11]
  foxo (137931471): (RefSeq) forkhead box protein O isoform X1 [K09408]
  Sod2 (137918719): (RefSeq) superoxide dismutase [Mn], mitochondrial [K04564; EC 1.15.1.1]
  137918550: peroxisomal catalase 1-like [K03781; EC 1.11.1.6]
  137931210: catalase-like [K03781; EC 1.11.1.6]
  Cat (137933030): (RefSeq) catalase [K03781; EC 1.11.1.6]
  Atg5 (137929407): (RefSeq) autophagy protein 5 isoform X1 [K08339]
  AMPKalpha (137924062): (RefSeq) 5'-AMP-activated protein kinase catalytic subunit alpha-2 isoform X1 [K07198; EC 2.7.11.31]
  alc (137932668): (RefSeq) 5'-AMP-activated protein kinase subunit beta-1 isoform X1 [K07199]
  137922204: 5'-AMP-activated protein kinase subunit gamma-3-like [K07200]
  mTor (137918926): (RefSeq) serine/threonine-protein kinase mTOR isoform X1 [K07203; EC 2.7.11.1]
  TOR1 (137918946): serine/threonine-protein kinase mTor-like [K07203; EC 2.7.11.1]
  raptor (137932070): (RefSeq) regulatory-associated protein of mTOR [K07204]
  S6k (137930142): (RefSeq) ribosomal protein S6 kinase beta-2 isoform X1 [K04688; EC 2.7.11.1]
  Sod1 (137918470): (RefSeq) superoxide dismutase [Cu-Zn] [K04565; EC 1.15.1.1]
  137930187: superoxide dismutase [Cu-Zn]-like [K04565; EC 1.15.1.1]
  137930371: uncharacterized protein [K04565; EC 1.15.1.1]
  137930458: superoxide dismutase [Cu-Zn]-like [K04565; EC 1.15.1.1]
  137933277: superoxide dismutase [Cu-Zn]-like [K04565; EC 1.15.1.1]
  Thor (137918633): (RefSeq) eukaryotic translation initiation factor 4E-binding protein [K18644]
  137923843: heat shock protein 68-like [K03283]
  137924057: heat shock protein 68-like [K03283]
  137925114: heat shock protein 68-like [K03283]
  137925162: heat shock protein 68-like [K03283]
  137925301: heat shock protein 68-like [K03283]
  137925306: heat shock protein 68-like [K03283]
  Hsc70-4 (137931769): heat shock 70 kDa protein cognate 4 [K03283]
  l(2)efl (137921792): (RefSeq) protein lethal(2)essential for life [K09542]
  137925275: protein lethal(2)essential for life-like [K09542]
  137925280: protein lethal(2)essential for life-like [K09542]
  137925285: protein lethal(2)essential for life-like [K09542]
  137925293: protein lethal(2)essential for life-like [K09542]
  137925303: protein lethal(2)essential for life-like [K09542]
  137925576: protein lethal(2)essential for life-like [K09542]
  137926701: alpha-crystallin
  137926898: heat shock protein Hsp-16.1/Hsp-16.11-like [K09542]
  137926964: protein lethal(2)essential for life-like [K09542]
  137927047: protein lethal(2)essential for life-like [K09542]
  137927141: protein lethal(2)essential for life-like [K09542]
  HDAC1 (137919123): (RefSeq) histone deacetylase HDAC1 [K06067; EC 3.5.1.98]
  fkh (137919671): (RefSeq) silk gland factor 1 [K08035]
  137927056: adenylyl cyclase X E-like [K01768; EC 4.6.1.1]
  137928662: mitochondrial disaggregase-like isoform X1 [K03695]
  Snf4agamma (137927239)

This pathway is Longevity regulating pathway - multiple species - Battus philenor (pipe-vine swallowtail).
KEGG pathway bphi04213
Class: Organismal Systems > Aging
